L-phenylalanine biosynthesis in Pontivivens marinum

Class: Amino-acid biosynthesis. Proteins placed by automatic annotation (unreviewed entries).

Sub-pathway: phenylpyruvate from prephenate
Step 1 of 1: prephenate dehydratase (EC 4.2.1.51). Genes: SAMN06273572_101358 (A0A2C9CLX6)
  prephenate + H(+) = 3-phenylpyruvate + CO2 + H2O [RHEA:21648]
